Organism: Notodromas monacha. Proteins placed by automatic annotation (unreviewed entries).

Member: dihydropyrimidine dehydrogenase (NADP(+)) (EC 1.3.1.2). Genes: NMOB1V02_LOCUS9297 (A0A7R9GHX5)
  5,6-dihydrouracil + NADP(+) = uracil + NADPH + H(+) [RHEA:18093]
Other members. Genes: NMOB1V02_LOCUS11306 (A0A7R9GJM9)

Pathway: beta-alanine biosynthesis (amino-acid biosynthesis) in Notodromas monacha.
